glycerol-3-phosphate shuttle

Organism: Carica papaya
Source: PapayaCyc enzyme list, placed on PMN pathways by enzyme name (computationally predicted pathway/genome database)

Identifier: PWY-6118
Synonyms: G3P shuttle; glycerol-3-P shuttle
Pathway class: Other
Linked pathways: glycerone phosphate -> glycolysis I (from glucose 6-phosphate)
Evidence in the reference record: computational, experimental
References: PMID 2719977

Summary (from the reference record of this pathway):
The rates of oxidation and reduction of NAD and NADH must be balanced for the continuation of both catabolism and anabolism. NADH, produced in the cytosol during glycolysis, need to be oxidized to NAD+. The net NADH oxidation process in the cell occurs primarily via mitochondrial respiration. However, NADH cannot traverse the inner mitochondrial membrane [PMID 16661409]. Therefore, cytosolic reducing equivalents must be transferred to the mitochondria through metabolite shuttles that operate between the two compartments. One such shuttle is the glycerol-3-phosphate shuttle (G3P shuttle). This shuttle involves the combined actions of a cytoplasmic glycerol-3-phosphate dehydrogenase (NAD+) (EC 1.1.1.8) and a FAD-dependent mitochondrial glycerol-3-phosphate dehydrogenase (EC 1.1.5.3). The cytosolic enzyme consumes NADH during the conversion of dihydroxyacetone phosphate to sn-glycerol-3-phosphate, which can pass through the permeable mitochondrial outer membrane. sn-glycerol-3-phosphate is then reoxidized to dihydroxyacetone phosphate at the outer surface of the inner mitochondrial membrane by the mitochondrial FAD-dependent enzyme, which donates the electrons to the mitochondrial quinone pool. The dihydroxyacetone phosphate is subsequently channeled back to the cytosol. The shuttle operates in yeast, animals and plants [PMID 16415206].

Steps:
1. glycerone phosphate + NADH + H+ => sn-glycerol 3-phosphate + NAD+ (EC 1.1.1.8; 1.1.1.8-RXN)
   enzyme: Glycerol-3-phosphate dehydrogenase, encoded by EVM.TU.SUPERCONTIG_2869.1, EVM.TU.SUPERCONTIG_2869.2, EVM.TU.SUPERCONTIG_3863.1
   enzyme: glycerol 3-phosphate dehydrogenase, encoded by EVM.TU.SUPERCONTIG_862.6, evm.TU.contig_44855, EVM.TU.SUPERCONTIG_182.13, EVM.TU.SUPERCONTIG_19.51, EVM.TU.SUPERCONTIG_1921.1, EVM.TU.SUPERCONTIG_197.19
   follows step 2
2. an electron-transfer quinone + sn-glycerol 3-phosphate [in] => an electron-transfer quinol + glycerone phosphate [in] (EC 1.1.5.3; RXN-15745; location: inner membrane (sensu Gram-negative Bacteria))
   no enzyme is linked to this step in the database

Genes (9): EVM.TU.SUPERCONTIG_2869.1, EVM.TU.SUPERCONTIG_2869.2, EVM.TU.SUPERCONTIG_3863.1, EVM.TU.SUPERCONTIG_862.6, evm.TU.contig_44855, EVM.TU.SUPERCONTIG_182.13, EVM.TU.SUPERCONTIG_19.51, EVM.TU.SUPERCONTIG_1921.1, EVM.TU.SUPERCONTIG_197.19
